L-threonine biosynthesis in Phocaeicola plebeius

Class: Amino-acid biosynthesis. Proteins placed by automatic annotation (unreviewed entries).

Sub-pathway: L-threonine from L-aspartate
Step 1 of 5: aspartate kinase (EC 2.7.2.4). Genes: DXD04_12245 (A0A1Q6GC47)
  L-aspartate + ATP = 4-phospho-L-aspartate + ADP [RHEA:23776]
Step 1 of 5: aspartate kinase (EC 2.7.2.4); homoserine dehydrogenase (EC 1.1.1.3). Genes: DXD04_03250 (A0A3E4N5X5)
  L-aspartate + ATP = 4-phospho-L-aspartate + ADP [RHEA:23776]
  L-homoserine + NAD(+) = L-aspartate 4-semialdehyde + NADH + H(+) [RHEA:15757]
  L-homoserine + NADP(+) = L-aspartate 4-semialdehyde + NADPH + H(+) [RHEA:15761]
Step 2 of 5: aspartate-semialdehyde dehydrogenase (EC 1.2.1.11). Genes: asd (DXD04_02230, A0A1Q6G6Q1)
  L-aspartate 4-semialdehyde + phosphate + NADP(+) = 4-phospho-L-aspartate + NADPH + H(+) [RHEA:24284]
Step 5 of 5: threonine synthase (EC 4.2.3.1). Genes: DXD04_03260 (A0A3E4WBN3)
  O-phospho-L-homoserine + H2O = L-threonine + phosphate [RHEA:10840]
